Methane metabolism in Nematostella vectensis
Subsystem of Path2Models BMID000000140638, a genome-scale metabolic model of Nematostella vectensis. It holds 20 reactions and 28 genes.
The model assigns no subsystems; reactions are grouped by the KEGG pathway of their KEGG reaction, so a group may be only a fragment of its pathway. Arrows are two-way because the pipeline did not curate directions.

- D-fructofuranose 1,6-bisphosphate(4-) <=> D-glyceraldehyde 3-phosphate + glycerone phosphate in the intracellular. D-fructose-1,6-bisphosphate D-glyceraldehyde-3-phosphate-lyase (glycerone-phosphate-forming) (EC 4.1.2.13), encoded by NEMVE_v1g244812.
- H(+) + ADP + glycerone phosphate <=> ATP + glycerone in the intracellular. ATP:glycerone phosphotransferase (EC 2.7.1.29), encoded by NEMVE_v1g83220.
- H2O + D-fructofuranose 1,6-bisphosphate(4-) <=> beta-D-fructofuranose 6-phosphate(2-) + phosphate in the intracellular. D-Fructose-1,6-bisphosphate 1-phosphohydrolase (EC 3.1.3.11), encoded by NEMVE_v1g172491 or NEMVE_v1g74095.
- H(+) + D-fructofuranose 1,6-bisphosphate(4-) + ADP <=> ATP + beta-D-fructofuranose 6-phosphate(2-) in the intracellular. ATP:D-fructose-6-phosphate 1-phosphotransferase (EC 2.7.1.11), encoded by NEMVE_v1g172491 or NEMVE_v1g74095.
- diphosphate(3-) + AMP + acetyl-CoA(4-) <=> CoA + acetate + ATP in the intracellular. Acetate:CoA ligase (AMP-forming) (EC 6.2.1.1), encoded by NEMVE_v1g184779 or NEMVE_v1g187737.
- H(+) + NADH(2-) + oxaloacetate <=> NAD(+) + (S)-malate in the intracellular. (S)-malate:NAD+ oxidoreductase (EC 1.1.1.299, 1.1.1.37, 1.1.1.38), encoded by NEMVE_v1g185681 or NEMVE_v1g248519.
- H(+) + NADH(2-) + 3-phospho-hydroxypyruvate <=> 3-phospho-D-glycerate + NAD(+) in the intracellular. 3-Phospho-D-glycerate:NAD+ 2-oxidoreductase (EC 1.1.1.95), encoded by NEMVE_v1g170150.
- 3-phospho-D-glycerate <=> 2-phospho-D-glycerate in the intracellular. 2-Phospho-D-glycerate 2,3-phosphomutase (EC 5.4.2.1, 5.4.2.4), encoded by NEMVE_v1g183697.
- H2O + phosphoenolpyruvate <=> 2-phospho-D-glycerate in the intracellular. 2-phospho-D-glycerate hydro-lyase (phosphoenolpyruvate-forming) (EC 4.2.1.11), encoded by NEMVE_v1g229475.
- H(+) + NADH(2-) + 3-hydroxypyruvate <=> D-glycerate + NAD(+) in the intracellular. D-Glycerate:NAD+ 2-oxidoreductase (EC 1.1.1.26, 1.1.1.29, 1.1.1.79, 1.1.1.81), encoded by NEMVE_v1g159915 or NEMVE_v1g185114.
- H(+) + NADH(2-) + formaldehyde <=> methanol + NAD(+) in the intracellular. methanol:NAD+ oxidoreductase (EC 1.1.1.244), encoded by NEMVE_v1g103289 or NEMVE_v1g234225.
- hydrogen peroxide + formaldehyde <=> methanol + dioxygen in the intracellular. Methanol:oxygen oxidereductase (EC 1.1.3.13), encoded by NEMVE_v1g103289 or NEMVE_v1g234225.
- 2 H(+) + 2 ferrocytochrome c + formaldehyde <=> methanol + 2 ferricytochrome c in the intracellular. methanol:ferricytochrome-c oxidoreductase (EC 1.1.2.7), encoded by NEMVE_v1g103289 or NEMVE_v1g234225.
- 2-oxoglutarate + O-phospho-L-serine <=> 3-phospho-hydroxypyruvate + L-glutamate in the intracellular. 3-Phosphoserine:2-oxoglutarate aminotransferase (EC 2.6.1.52), encoded by NEMVE_v1g206542.
- H2O + O-phospho-L-serine <=> L-serine + phosphate in the intracellular. O-phospho-L-serine phosphohydrolase (EC 3.1.3.2, 3.1.3.26, 3.1.3.3, 3.1.3.8), encoded by NEMVE_v1g209120.
- L-serine + glyoxylate <=> glycine + 3-hydroxypyruvate in the intracellular. L-Serine:glyoxylate aminotransferase (EC 2.6.1.45), encoded by NEMVE_v1g112567.
- (6R)-5,10-methylenetetrahydrofolate + H2O + glycine <=> L-serine + (6S)-5,6,7,8-tetrahydrofolate in the intracellular. 5,10-Methylenetetrahydrofolate:glycine hydroxymethyltransferase (EC 2.1.2.1), encoded by NEMVE_v1g129467 or NEMVE_v1g184037 or NEMVE_v1g137645.
- H(+) + oxaloacetate + phosphate <=> CO(2) + H2O + phosphoenolpyruvate in the intracellular. phosphate:oxaloacetate carboxy-lyase (adding phosphate;phosphoenolpyruvate-forming) (EC 4.1.1.31), encoded by NEMVE_v1g103590.
- H(+) + CO(2) + reduced ferredoxin + acetyl-CoA(4-) <=> CoA + oxidized ferredoxin + pyruvate in the intracellular. pyruvate:ferredoxin 2-oxidoreductase (CoA-acetylating) (EC 1.2.7.-, 1.2.7.1), encoded by NEMVE_v1g177276 or NEMVE_v1g190464 or NEMVE_v1g227398 or NEMVE_v1g233533 or NEMVE_v1g236978.
- H2O + pyruvate + ATP <=> 2 H(+) + AMP + phosphoenolpyruvate + phosphate in the intracellular. ATP:pyruvate,water phosphotransferase (EC 2.7.9.2), encoded by NEMVE_v1g157664.